Ligand: CD88
Organism: Gallus gallus

Receptors in cell-cell communication lists:
CD274: listed by ConnectomeDB2025; inferred from the human pair; PMID 37036990
CD28 (T-cell-specific surface glycoprotein CD28 homolog): listed by ConnectomeDB2025; inferred from the human pair; PMID 17953528, 7545666
CTLA4: listed by ConnectomeDB2025; inferred from the human pair; PMID 17953528